Glycine, serine and threonine metabolism in [Clostridium] glycyrrhizinilyticum (metagenomic species pangenome msp_0510)
Subsystem of Gut microbiome atlas model msp_0510, a genome-scale metabolic model of [Clostridium] glycyrrhizinilyticum (metagenomic species pangenome msp_0510). It holds 21 reactions.
The model file names no subsystems; reactions are grouped by the subsystem or pathway that their identifiers have in BiGG, VMH, KEGG or MetaCyc, so a group may be only a fragment of its pathway.

1. Succinyl-CoA:glycine C-succinyl-transferase(decarboxylating) (rxn00274), EC 2.3.1.29, 2.3.1.37
   CoA + L-2-Amino-acetoacetate → Acetyl-CoA + Glycine  (cytosol)

2. Glycine:2-oxoglutarate aminotransferase (rxn00275), EC 2.6.1.4
   2-Oxoglutarate + Glycine ⇌ L-Glutamate + Glyoxalate  (cytosol)

3. 3-Phosphoserine:2-oxoglutarate aminotransferase (rxn02914), EC 2.6.1.52
   2-Oxoglutarate + phosphoserine ⇌ L-Glutamate + 3-Phosphonooxypyruvate  (cytosol)

4. L-2,4-diaminobutyrate:2-oxoglutarate 4-aminotransferase (rxn04786), EC 2.6.1.76
   L-Glutamate + L-Aspartate4-semialdehyde ⇌ 2-Oxoglutarate + L-2,4-Diaminobutyrate  (cytosol)

5. L-2,4-diaminobutanoate carboxy-lyase (rxn07465), EC 4.1.1.86
   H+ + L-2,4-Diaminobutyrate → CO2 + 1,3-Propanediamine  (cytosol)

6. 3-Phospho-D-glycerate:NAD+ 2-oxidoreductase (rxn01101), EC 1.1.1.95
   NADH + H+ + 3-Phosphonooxypyruvate → NAD + 3-Phosphoglycerate  (cytosol)

7. L-Threonine acetaldehyde-lyase (rxn00541), EC 4.1.2.5
   Glycine + Acetaldehyde → L-Threonine  (cytosol)

8. L-threonine ammonia-lyase (rxn00737), EC 4.3.1.19
   L-Threonine → NH3 + 2-Oxobutyrate  (cytosol)

9. L-Cystathionine Lysteine-lyase (deaminating) (rxn00742), EC 4.4.1.1
   H2O + Cystathionine ⇌ NH3 + L-Cysteine + 2-Oxobutyrate  (cytosol)

10. 5,10-Methylenetetrahydrofolate:glycine hydroxymethyltransferase (rxn00692), EC 2.1.2.1
   H2O + Glycine + 5-10-Methylenetetrahydrofolate ⇌ L-Serine + Tetrahydrofolate  (cytosol)

11. L-serine ammonia-lyase (rxn00165), EC 4.2.1.13, 4.3.1.15, 4.3.1.17, 4.3.1.19
   L-Serine → NH3 + Pyruvate  (cytosol)

12. L-Serine hydro-lyase (adding indoleglycerol-phosphate) (rxn01964), EC 4.2.1.20
   L-Serine + Indoleglycerol phosphate → H2O + L-Tryptophan + Glyceraldehyde3-phosphate  (cytosol)

13. CDPdiacylglycerol:L-serine 3-O-phosphatidyltransferase (rxn06044), EC 2.7.8.8
   L-Serine + CDP-diacylglycerol → CMP + H+ + ps_BS  (cytosol)

14. ATP:L-aspartate 4-phosphotransferase (rxn00337), EC 2.7.2.4
   ATP + L-Aspartate + H+ ⇌ ADP + 4-Phospho-L-aspartate  (cytosol)

15. L-Aspartate-4-semialdehyde:NADP+ oxidoreductase (phosphorylating) (rxn01643), EC 1.2.1.11
   NADP + Phosphate + L-Aspartate4-semialdehyde ⇌ NADPH + 4-Phospho-L-aspartate  (cytosol)

16. Sarcosine:oxygen oxidoreductase (demethylating) (rxn00433), EC 1.5.3.1
   H2O + O2 + Sarcosine → H2O2 + Glycine + Formaldehyde  (cytosol)

17. D-Glycerate:NADP+ 2-oxidoreductase (rxn01011), EC 1.1.1.26, 1.1.1.29, 1.1.1.81
   NADH + H+ + Hydroxypyruvate → NAD + Glycerate  (cytosol)

18. D-Glycerate:NADP+ 2-oxidoreductase (rxn01013), EC 1.1.1.79, 1.1.1.81
   NADPH + H+ + Hydroxypyruvate → NADP + Glycerate  (cytosol)

19. L-Threonine:NAD+ oxidoreductase (rxn01068), EC 1.1.1.103
   NADH + H+ + L-2-Amino-acetoacetate → NAD + L-Threonine  (cytosol)

20. O-Phospho-L-homoserine phospho-lyase (adding water) (rxn01069), EC 4.2.3.1, 4.2.99.2
   H2O + O-Phospho-L-homoserine → Phosphate + H+ + L-Threonine  (cytosol)

21. L-Allothreonine acetaldehyde-lyase (rxn04142), EC 4.1.2.5
   L-Allothreonine → Glycine + Acetaldehyde  (cytosol)